Phospholipid metabolism in Gossypium hirsutum

Class: Lipid metabolism. Proteins placed by automatic annotation (unreviewed entries).

Other members. Genes: LOC107911934 (A0A1U8K490), LOC107945629 (A0A1U8N7W8), LOC107957280 (A0A1U8PAT2)
